Hydrogen sulfide biosynthesis in Magnusiomyces paraingens

Class: Sulfur metabolism. Proteins placed by automatic annotation (unreviewed entries).

Sub-pathway: sulfite from sulfate
Step 1 of 3: sulfate adenylyltransferase (EC 2.7.7.4); adenylyl-sulfate kinase (EC 2.7.1.25). Genes: MET3 (SAPINGB_P002879, A0A5E8BMP7)
  sulfate + ATP + H(+) = adenosine 5'-phosphosulfate + diphosphate [RHEA:18133]
  adenosine 5'-phosphosulfate + ATP = 3'-phosphoadenylyl sulfate + ADP + H(+) [RHEA:24152]
Step 2 of 3: adenylyl-sulfate kinase (EC 2.7.1.25). Genes: SAPINGB_P004548 (A0A5E8BW64)
  adenosine 5'-phosphosulfate + ATP = 3'-phosphoadenylyl sulfate + ADP + H(+) [RHEA:24152]
